1-deoxy-D-xylulose 5-phosphate biosynthesis in Psychroflexus salarius

Class: Metabolic intermediate biosynthesis. Proteins placed by automatic annotation (unreviewed entries).

Sub-pathway: 1-deoxy-D-xylulose 5-phosphate from D-glyceraldehyde 3-phosphate and pyruvate
Step 1 of 1: 1-deoxy-D-xylulose-5-phosphate synthase (EC 2.2.1.7). Genes: dxs (SAMN05444278_104148, A0A1M4VNY1)
  D-glyceraldehyde 3-phosphate + pyruvate + H(+) = 1-deoxy-D-xylulose 5-phosphate + CO2 [RHEA:12605]
